Proline biosynthesis in Thermoleophilum album YS-3

Genome GCF_028867705.1 (Actinomycetota); 3 of 4 orthologous groups present.

- ProB, Glutamate 5-kinase (COG0263; EC 2.7.2.11): JDY09_RS06225 (WP_274716063.1, 363 aa)
  L-glutamate + ATP = L-glutamyl 5-phosphate + ADP
- ProA, Gamma-glutamyl phosphate reductase (COG0014; EC 1.2.1.41): JDY09_RS06220 (WP_274716062.1, 424 aa)
  L-glutamate 5-semialdehyde + phosphate + NADP(+) = L-glutamyl 5-phosphate + NADPH + H(+)
- ProC, Pyrroline-5-carboxylate reductase (COG0345; EC 1.5.1.2): JDY09_RS04625 (WP_274717890.1, 254 aa)
  (1) L-proline + NAD(+) = (S)-1-pyrroline-5-carboxylate + NADH + 2 H(+). (2) L-proline + NADP(+) = (S)-1-pyrroline-5-carboxylate + NADPH + 2 H(+)
Not found in this genome: OCDMu (COG2423)
